Gut microbiome atlas model msp_0616: One carbon pool by folate
Organism: Prevotella buccae (metagenomic species pangenome msp_0616)
17 reactions.
The model file names no subsystems; reactions are grouped by the subsystem or pathway that their identifiers have in BiGG, VMH, KEGG or MetaCyc, so a group may be only a fragment of its pathway.

1. 5,6,7,8-Tetrahydrofolate:NAD+ oxidoreductase (rxn00684), EC 1.5.1.3
   NADH + H+ + Dihydrofolate => NAD + Tetrahydrofolate  (cytosol)

2. Formate:tetrahydrofolate ligase (ADP-forming) (rxn00690), EC 3.5.4.9, 6.3.4.3
   ATP + Formate + Tetrahydrofolate => ADP + Phosphate + 10-Formyltetrahydrofolate  (cytosol)

3. 5,10-Methenyltetrahydrofolate 5-hydrolase(decyclizing) (rxn01211), EC 3.5.4.9, 6.3.4.3
   H2O + 5-10-Methenyltetrahydrofolate <=> H+ + 10-Formyltetrahydrofolate  (cytosol)

4. 10-Formyltetrahydrofolate:L-methionyl-tRNA N-formyltransferase (rxn06538), EC 2.1.2.9
   10-Formyltetrahydrofolate + L-Methionyl-tRNA => H+ + Tetrahydrofolate + N-Formylmethionyl-tRNA  (cytosol)

5. dihydrofolate reductase (rxn12649), EC 1.5.1.3
   2 NADP + Tetrahydrofolate => 2 NADPH + 2 H+ + Folate  (cytosol)

6. 5,6,7,8-Tetrahydrofolate:NAD+ oxidoreductase (rxn14120), EC 1.5.1.3
   2 NAD + Tetrahydrofolate <=> 2 NADH + 2 H+ + Folate  (cytosol)

7. 5,6,7,8-Tetrahydrofolate:NADP+ oxidoreductase (rxn00686), EC 1.5.1.3
   NADPH + H+ + Dihydrofolate => NADP + Tetrahydrofolate  (cytosol)

8. 5,10-methylenetetrahydrofolate:NADP+ oxidoreductase (rxn00907), EC 1.5.1.5
   NADP + 5-10-Methylenetetrahydrofolate <=> NADPH + 5-10-Methenyltetrahydrofolate  (cytosol)

9. S-Aminomethyldihydrolipoylprotein:(6S)-tetrahydrofolate (rxn01652), EC 2.1.2.10
   H2O + 5-10-Methenyltetrahydrofolate <=> H+ + 5-Formyltetrahydrofolate  (cytosol)

10. 5-Formyltetrahydrofolate cyclo-ligase (ADP-forming) (rxn01653), EC 6.3.3.2
   ATP + 5-Formyltetrahydrofolate => ADP + Phosphate + 5-10-Methenyltetrahydrofolate  (cytosol)

11. rxn03005, EC 2.1.2.2
   H2O + 5-10-Methenyltetrahydrofolate + GAR => 2 H+ + Tetrahydrofolate + N-Formyl-GAR  (cytosol)

12. 5-Formyltetrahydrofolate:L-glutamate N-formiminotransferase (rxn02283), EC 2.1.2.5
   L-Glutamate + 5-Formyltetrahydrofolate => H+ + Tetrahydrofolate + N-Formyl-L-glutamate  (cytosol)

13. 5-methyltetrahydrofolate:NADP+ oxidoreductase (rxn00910), EC 1.5.1.20, 1.7.99.5
   NADPH + H+ + 5-10-Methylenetetrahydrofolate => NADP + 5-Methyltetrahydrofolate  (cytosol)

14. Dihydrofolate:NAD+ oxidoreductase (rxn01601), EC 1.5.1.3
   NAD + Dihydrofolate => NADH + H+ + Folate  (cytosol)

15. Dihydrofolate:NADP+ oxidoreductase (rxn01602), EC 1.5.1.3
   NADP + Dihydrofolate => NADPH + H+ + Folate  (cytosol)

16. 5-Formiminotetrahydrofolate ammonia-lyase (cyclizing) (rxn01654), EC 4.3.1.4
   2 H+ + 5-Formiminotetrahydrofolate => NH3 + 5-10-Methenyltetrahydrofolate  (cytosol)

17. 5-methyltetrahydrofolate:NAD+ oxidoreductase (rxn04954), EC 1.5.1.20
   NADH + H+ + 5-10-Methylenetetrahydrofolate => NAD + 5-Methyltetrahydrofolate  (cytosol)